Acetyl-CoA biosynthesis in Microbispora bryophytorum

Class: Metabolic intermediate biosynthesis. Proteins placed by automatic annotation (unreviewed entries).

Sub-pathway: acetyl-CoA from acetate
Step 1 of 2: acetate kinase (EC 2.7.2.1). Genes: ackA (GCM10011574_27540, A0A8H9GY87), ackA (GCM10011574_46400, A0A8H9H6Z0)
  acetate + ATP = acetyl phosphate + ADP [RHEA:11352]
Step 2 of 2: phosphate acetyltransferase (EC 2.3.1.8). Genes: pta (GCM10011574_27530, A0A8H9H1P5)
  acetyl-CoA + phosphate = acetyl phosphate + CoA [RHEA:19521]
